Organism: Streptomyces mesophilus. Proteins placed by automatic annotation (unreviewed entries).

Sub-pathway: (S)-ureidoglycolate from allantoate (aminidohydrolase route)
Step 1 of 1: allantoicase (EC 3.5.3.4). Genes: alc (G6045_20775, A0A6G4XKX6)
  allantoate + H2O = (S)-ureidoglycolate + urea [RHEA:11016]

Pathway: (S)-allantoin degradation (nitrogen metabolism) in Streptomyces mesophilus.
